Secondary metabolism > terpenoids > carotenoid biosynthesis > xanthophylls
Acer truncatum, MapMan bin assignment (PLAZA 5.0)

Identifier: 9.1.6.2
Parent bin: Secondary metabolism > terpenoids > carotenoid biosynthesis
Child terms with annotated genes: Secondary metabolism > terpenoids > carotenoid biosynthesis > xanthophylls > carotenoid hydroxylase activities (5); Secondary metabolism > terpenoids > carotenoid biosynthesis > xanthophylls > violaxanthin de-epoxidase (VDE) (1); Secondary metabolism > terpenoids > carotenoid biosynthesis > xanthophylls > zeaxanthin epoxidase (ZEP) (2); Secondary metabolism > terpenoids > carotenoid biosynthesis > xanthophylls > neoxanthin synthase (ABA4) (1); Secondary metabolism > terpenoids > carotenoid biosynthesis > xanthophylls > neoxanthin biosynthesis cofactor (NXD1) (1)

Secondary metabolism > terpenoids > carotenoid biosynthesis > xanthophylls > carotenoid hydroxylase activities (5):
Atru.chr1.359 Atru.chr12.2158 Atru.chr8.1001 Atru.chr8.1712 Atru.chr9.2135

Secondary metabolism > terpenoids > carotenoid biosynthesis > xanthophylls > violaxanthin de-epoxidase (VDE) (1):
Atru.chr2.1254

Secondary metabolism > terpenoids > carotenoid biosynthesis > xanthophylls > zeaxanthin epoxidase (ZEP) (2):
Atru.chr11.2692 Atru.chr3.325

Secondary metabolism > terpenoids > carotenoid biosynthesis > xanthophylls > neoxanthin synthase (ABA4) (1):
Atru.chr1.1699

Secondary metabolism > terpenoids > carotenoid biosynthesis > xanthophylls > neoxanthin biosynthesis cofactor (NXD1) (1):
- Atru.chr11.2424
